Organism: Hordeum vulgare
Source: MapMan bin assignment (PLAZA 5.0)

Methylsterol monooxygenase component SMO1 (7):
Horvu_MOREX_7H01G000200, Horvu_MOREX_4H01G477100, Horvu_MOREX_1H01G008900, Horvu_MOREX_1H01G335500, Horvu_MOREX_4H01G548500, Horvu_MOREX_4H01G121500, Horvu_MOREX_4H01G122000

Methylsterol monooxygenase component SMO2 (1):
Horvu_MOREX_4H01G179100

3-beta hydroxysteroid dehydrogenase component CSD (4):
Horvu_MOREX_7H01G713300, Horvu_MOREX_5H01G463700, Horvu_MOREX_4H01G223500, Horvu_MOREX_6H01G205200

Sterone ketoreductase component SKR (5):
Horvu_MOREX_2H01G757800 Horvu_MOREX_3H01G047400 Horvu_MOREX_1H01G544100 Horvu_MOREX_7H01G168500 Horvu_MOREX_5H01G562500

Scaffold protein component ERG28 (2):
Horvu_MOREX_2H01G524300, Horvu_MOREX_6H01G324600

MapMan bin: Lipid metabolism > phytosterol biosynthesis > phytosterol C4-demethylation complex
Identifier: 5.5.2
Parent bin: Lipid metabolism > phytosterol biosynthesis
Child terms with annotated genes: Lipid metabolism > phytosterol biosynthesis > phytosterol C4-demethylation complex > methylsterol monooxygenase component SMO1 (7); Lipid metabolism > phytosterol biosynthesis > phytosterol C4-demethylation complex > methylsterol monooxygenase component SMO2 (1); Lipid metabolism > phytosterol biosynthesis > phytosterol C4-demethylation complex > 3-beta hydroxysteroid dehydrogenase component CSD (4); Lipid metabolism > phytosterol biosynthesis > phytosterol C4-demethylation complex > sterone ketoreductase component SKR (5); Lipid metabolism > phytosterol biosynthesis > phytosterol C4-demethylation complex > scaffold protein component ERG28 (2)
